# DNA replication - Gracilinema caldarium
KEGG pathway scd03030
Organism: Gracilinema caldarium (Prokaryotes > Bacteria > Spirochaetota > Gracilinema)
Projected from a reference pathway through KEGG orthologs, so not all of it need apply to this organism.
Class: Genetic Information Processing > Replication and repair

Genes
- Spica_1480: DNA ligase [K01972; EC 6.5.1.2]
- Spica_1424: replicative DNA helicase [K02314; EC 5.6.2.3]
- Spica_1393: DNA primase [K02316; EC 2.7.7.101]
- Spica_0450: DNA polymerase I [K02335; EC 2.7.7.7]
- Spica_1964: DNA polymerase III, alpha subunit [K02337; EC 2.7.7.7]
- Spica_0002: DNA polymerase III, beta subunit [K02338; EC 2.7.7.7]
- Spica_2582: DNA polymerase III, delta subunit [K02340; EC 2.7.7.7]
- Spica_1028: DNA polymerase III, epsilon subunit [K02342; EC 2.7.7.7]
- Spica_0203: DNA polymerase III, subunits gamma and tau [K02343; EC 2.7.7.7]
- Spica_1511: DNA polymerase III domain-containing protein [K02343; EC 2.7.7.7]
- Spica_0432: Ribonuclease H [K03469; EC 3.1.26.4]
- Spica_1037: Ribonuclease H [K03470; EC 3.1.26.4]
